Organism: Duncaniella muris. Proteins placed by automatic annotation (unreviewed entries).

Member: preQ1 synthase (EC 1.7.1.13). Genes: queF (C5O23_01955, A0A2V1IMC5)
  7-aminomethyl-7-carbaguanine + 2 NADP(+) = 7-cyano-7-carbaguanine + 2 NADPH + 3 H(+) [RHEA:13409]
Member: tRNA-guanosine(34) preQ1 transglycosylase (EC 2.4.2.29). Genes: tgt (C5O23_05005, A0A2V1IL03)
  7-aminomethyl-7-carbaguanine + guanosine(34) in tRNA = 7-aminomethyl-7-carbaguanosine(34) in tRNA + guanine [RHEA:24104]
Member: S-adenosylmethionine:tRNA ribosyltransferase-isomerase (EC 2.4.99.17). Genes: queA (C5O23_08490, A0A2V1IKD5)
  7-aminomethyl-7-carbaguanosine(34) in tRNA + S-adenosyl-L-methionine = epoxyqueuosine(34) in tRNA + adenine + L-methionine + 2 H(+) [RHEA:32155]

Pathway: tRNA-queuosine biosynthesis (trna modification) in Duncaniella muris.
